Lachancea_thermotolerans (Yeast-Species-GEMs, models): Inositol phosphate metabolism (part 1 of 2)
Organism: Lachancea thermotolerans
191 reactions and 20 genes.

reaction | equation | compartment | EC | gene rule | PMID
myo-inositol 1-phosphatase | 1D-myo-inositol 1-phosphate + H2O → myo-inositol + phosphate | cytoplasm | 3.1.3.25 | INM2 or INM1 | -
triose-phosphate isomerase | dihydroxyacetone phosphate ⇌ glyceraldehyde 3-phosphate | cytoplasm | 5.3.1.1 | TPI1 | -
PI synthase (1-16:0, 2-16:1), ER membrane | CDP-diacylglycerol (1-16:0, 2-16:1) + myo-inositol → H+ + CMP + 1-phosphatidyl-1D-myo-inositol (1-16:0, 2-16:1) | endoplasmic reticulum membrane | 2.7.8.11 | PIS1 | -
PI synthase (1-16:1, 2-16:1), ER membrane | CDP-diacylglycerol (1-16:1, 2-16:1) + myo-inositol → H+ + CMP + 1-phosphatidyl-1D-myo-inositol (1-16:1, 2-16:1) | endoplasmic reticulum membrane | 2.7.8.11 | PIS1 | -
PI synthase (1-18:0, 2-16:1), ER membrane | CDP-diacylglycerol (1-18:0, 2-16:1) + myo-inositol → H+ + CMP + 1-phosphatidyl-1D-myo-inositol (1-18:0, 2-16:1) | endoplasmic reticulum membrane | 2.7.8.11 | PIS1 | -
PI synthase (1-18:1, 2-16:1), ER membrane | CDP-diacylglycerol (1-18:1, 2-16:1) + myo-inositol → H+ + CMP + 1-phosphatidyl-1D-myo-inositol (1-18:1, 2-16:1) | endoplasmic reticulum membrane | 2.7.8.11 | PIS1 | -
PI synthase (1-16:0, 2-18:1), ER membrane | CDP-diacylglycerol (1-16:0, 2-18:1) + myo-inositol → H+ + CMP + 1-phosphatidyl-1D-myo-inositol (1-16:0, 2-18:1) | endoplasmic reticulum membrane | 2.7.8.11 | PIS1 | -
PI synthase (1-16:1, 2-18:1), ER membrane | CDP-diacylglycerol (1-16:1, 2-18:1) + myo-inositol → H+ + CMP + 1-phosphatidyl-1D-myo-inositol (1-16:1, 2-18:1) | endoplasmic reticulum membrane | 2.7.8.11 | PIS1 | -
PI synthase (1-18:0, 2-18:1), ER membrane | CDP-diacylglycerol (1-18:0, 2-18:1) + myo-inositol → H+ + CMP + 1-phosphatidyl-1D-myo-inositol (1-18:0, 2-18:1) | endoplasmic reticulum membrane | 2.7.8.11 | PIS1 | -
PI synthase (1-18:1, 2-18:1), ER membrane | CDP-diacylglycerol (1-18:1, 2-18:1) + myo-inositol → H+ + CMP + 1-phosphatidyl-1D-myo-inositol (1-18:1, 2-18:1) | endoplasmic reticulum membrane | 2.7.8.11 | PIS1 | -
phosphatidylinositol 4-kinase (1-16:0, 2-16:1), vacuolar membrane | 1-phosphatidyl-1D-myo-inositol (1-16:0, 2-16:1) + ATP → H+ + ADP + 1-phosphatidyl-1D-myo-inositol 4-phosphate (1-16:0, 2-16:1) | vacuolar membrane | 2.7.1.67 | LSB6 | -
phosphatidylinositol 4-kinase (1-16:1, 2-16:1), vacuolar membrane | ATP + 1-phosphatidyl-1D-myo-inositol (1-16:1, 2-16:1) → H+ + ADP + 1-phosphatidyl-1D-myo-inositol 4-phosphate (1-16:1, 2-16:1) | vacuolar membrane | 2.7.1.67 | LSB6 | -
phosphatidylinositol 4-kinase (1-18:0, 2-16:1), vacuolar membrane | ATP + 1-phosphatidyl-1D-myo-inositol (1-18:0, 2-16:1) → H+ + ADP + 1-phosphatidyl-1D-myo-inositol 4-phosphate (1-18:0, 2-16:1) | vacuolar membrane | 2.7.1.67 | LSB6 | -
phosphatidylinositol 4-kinase (1-18:1, 2-16:1), vacuolar membrane | ATP + 1-phosphatidyl-1D-myo-inositol (1-18:1, 2-16:1) → H+ + ADP + 1-phosphatidyl-1D-myo-inositol 4-phosphate (1-18:1, 2-16:1) | vacuolar membrane | 2.7.1.67 | LSB6 | -
phosphatidylinositol 4-kinase (1-16:0, 2-18:1), vacuolar membrane | ATP + 1-phosphatidyl-1D-myo-inositol (1-16:0, 2-18:1) → H+ + ADP + 1-phosphatidyl-1D-myo-inositol 4-phosphate (1-16:0, 2-18:1) | vacuolar membrane | 2.7.1.67 | LSB6 | -
phosphatidylinositol 4-kinase (1-16:1, 2-18:1), vacuolar membrane | ATP + 1-phosphatidyl-1D-myo-inositol (1-16:1, 2-18:1) → H+ + ADP + 1-phosphatidyl-1D-myo-inositol 4-phosphate (1-16:1, 2-18:1) | vacuolar membrane | 2.7.1.67 | LSB6 | -
phosphatidylinositol 4-kinase (1-18:0, 2-18:1), vacuolar membrane | ATP + 1-phosphatidyl-1D-myo-inositol (1-18:0, 2-18:1) → H+ + ADP + 1-phosphatidyl-1D-myo-inositol 4-phosphate (1-18:0, 2-18:1) | vacuolar membrane | 2.7.1.67 | LSB6 | -
phosphatidylinositol 4-kinase (1-18:1, 2-18:1), vacuolar membrane | ATP + 1-phosphatidyl-1D-myo-inositol (1-18:1, 2-18:1) → H+ + ADP + 1-phosphatidyl-1D-myo-inositol 4-phosphate (1-18:1, 2-18:1) | vacuolar membrane | 2.7.1.67 | LSB6 | -
phosphatidylinositol 4-kinase (1-16:0, 2-16:1), nucleus | ATP + 1-phosphatidyl-1D-myo-inositol (1-16:0, 2-16:1) → ADP + H+ + 1-phosphatidyl-1D-myo-inositol 4-phosphate (1-16:0, 2-16:1) | nucleus | 2.7.1.67 | PIK1 | -
PI 4-P 5-kinase (1-16:0, 2-16:1), nucleus | ATP + 1-phosphatidyl-1D-myo-inositol 4-phosphate (1-16:0, 2-16:1) → ADP + H+ + 1-phosphatidyl-1D-myo-inositol 4,5-bisphosphate (1-16:0, 2-16:1) | nucleus | 2.7.1.68 | MSS4 | -
PI 4,5-P2 phospholipase C (1-16:0, 2-16:1), nucleus | H2O + 1-phosphatidyl-1D-myo-inositol 4,5-bisphosphate (1-16:0, 2-16:1) → 1D-myo-inositol 1,4,5-trisphosphate + H+ + diglyceride (1-16:0, 2-16:1) | nucleus | 3.1.4.11 | PLC1 | -
inositol-1,4,5-triphosphate 6-kinase, nucleus | 1D-myo-inositol 1,4,5-trisphosphate + ATP + H+ → 1D-myo-inositol 1,4,5,6-tetrakisphosphate + ADP | nucleus | 2.7.1.151 | ARG82 | -
inositol-1,4,5,6- tetrakisphosphate 3-kinase, nucleus | 1D-myo-inositol 1,4,5,6-tetrakisphosphate + ATP + H+ → ADP + myo-inositol 1,3,4,5,6-pentakisphosphate | nucleus | 2.7.1.151 | ARG82 | -
inositol-1,3,4,5,6-pentakisphosphate 2-kinase | ATP + H+ + myo-inositol 1,3,4,5,6-pentakisphosphate → ADP + myo-inositol hexakisphosphate | nucleus | 2.7.1.158 | IPK1 | -
inositol-1,4,5-trisphosphate 3-kinase, nucleus | 1D-myo-inositol 1,4,5-trisphosphate + ATP + H+ → 1D-myo-inositol 1,3,4,5-tetrakisphosphate + ADP | nucleus | 2.7.1.151 | ARG82 | -
inositol-1,3,4,5-triphosphate 6-kinase, nucleus | 1D-myo-inositol 1,3,4,5-tetrakisphosphate + ATP + H+ → ADP + myo-inositol 1,3,4,5,6-pentakisphosphate | nucleus | 2.7.1.151 | ARG82 | -
phosphatidylinositol 4-kinase (1-16:1, 2-16:1), nucleus | ATP + 1-phosphatidyl-1D-myo-inositol (1-16:1, 2-16:1) → ADP + H+ + 1-phosphatidyl-1D-myo-inositol 4-phosphate (1-16:1, 2-16:1) | nucleus | 2.7.1.67 | PIK1 | -
PI 4-P 5-kinase (1-16:1, 2-16:1), nucleus | ATP + 1-phosphatidyl-1D-myo-inositol 4-phosphate (1-16:1, 2-16:1) → ADP + H+ + 1-phosphatidyl-1D-myo-inositol 4,5-bisphosphate (1-16:1, 2-16:1) | nucleus | 2.7.1.68 | MSS4 | -
PI 4,5-P2 phospholipase C (1-16:1, 2-16:1), nucleus | H2O + 1-phosphatidyl-1D-myo-inositol 4,5-bisphosphate (1-16:1, 2-16:1) → 1D-myo-inositol 1,4,5-trisphosphate + H+ + diglyceride (1-16:1, 2-16:1) | nucleus | 3.1.4.11 | PLC1 | -
phosphatidylinositol 4-kinase (1-18:0, 2-16:1), nucleus | ATP + 1-phosphatidyl-1D-myo-inositol (1-18:0, 2-16:1) → ADP + H+ + 1-phosphatidyl-1D-myo-inositol 4-phosphate (1-18:0, 2-16:1) | nucleus | 2.7.1.67 | PIK1 | -
PI 4-P 5-kinase (1-18:0, 2-16:1), nucleus | ATP + 1-phosphatidyl-1D-myo-inositol 4-phosphate (1-18:0, 2-16:1) → ADP + H+ + 1-phosphatidyl-1D-myo-inositol 4,5-bisphosphate (1-18:0, 2-16:1) | nucleus | 2.7.1.68 | MSS4 | -
PI 4,5-P2 phospholipase C (1-18:0, 2-16:1), nucleus | H2O + 1-phosphatidyl-1D-myo-inositol 4,5-bisphosphate (1-18:0, 2-16:1) → 1D-myo-inositol 1,4,5-trisphosphate + H+ + diglyceride (1-18:0, 2-16:1) | nucleus | 3.1.4.11 | PLC1 | -
phosphatidylinositol 4-kinase (1-18:1, 2-16:1), nucleus | ATP + 1-phosphatidyl-1D-myo-inositol (1-18:1, 2-16:1) → ADP + H+ + 1-phosphatidyl-1D-myo-inositol 4-phosphate (1-18:1, 2-16:1) | nucleus | 2.7.1.67 | PIK1 | -
PI 4-P 5-kinase (1-18:1, 2-16:1), nucleus | ATP + 1-phosphatidyl-1D-myo-inositol 4-phosphate (1-18:1, 2-16:1) → ADP + H+ + 1-phosphatidyl-1D-myo-inositol 4,5-bisphosphate (1-18:1, 2-16:1) | nucleus | 2.7.1.68 | MSS4 | -
PI 4,5-P2 phospholipase C (1-18:1, 2-16:1), nucleus | H2O + 1-phosphatidyl-1D-myo-inositol 4,5-bisphosphate (1-18:1, 2-16:1) → 1D-myo-inositol 1,4,5-trisphosphate + H+ + diglyceride (1-18:1, 2-16:1) | nucleus | 3.1.4.11 | PLC1 | -
phosphatidylinositol 4-kinase (1-16:0, 2-18:1), nucleus | ATP + 1-phosphatidyl-1D-myo-inositol (1-16:0, 2-18:1) → ADP + H+ + 1-phosphatidyl-1D-myo-inositol 4-phosphate (1-16:0, 2-18:1) | nucleus | 2.7.1.67 | PIK1 | -
PI 4-P 5-kinase (1-16:0, 2-18:1), nucleus | ATP + 1-phosphatidyl-1D-myo-inositol 4-phosphate (1-16:0, 2-18:1) → ADP + H+ + 1-phosphatidyl-1D-myo-inositol 4,5-bisphosphate (1-16:0, 2-18:1) | nucleus | 2.7.1.68 | MSS4 | -
PI 4,5-P2 phospholipase C (1-16:0, 2-18:1), nucleus | H2O + 1-phosphatidyl-1D-myo-inositol 4,5-bisphosphate (1-16:0, 2-18:1) → 1D-myo-inositol 1,4,5-trisphosphate + H+ + diglyceride (1-16:0, 2-18:1) | nucleus | 3.1.4.11 | PLC1 | -
phosphatidylinositol 4-kinase (1-16:1, 2-18:1), nucleus | ATP + 1-phosphatidyl-1D-myo-inositol (1-16:1, 2-18:1) → ADP + H+ + 1-phosphatidyl-1D-myo-inositol 4-phosphate (1-16:1, 2-18:1) | nucleus | 2.7.1.67 | PIK1 | -
PI 4-P 5-kinase (1-16:1, 2-18:1), nucleus | ATP + 1-phosphatidyl-1D-myo-inositol 4-phosphate (1-16:1, 2-18:1) → ADP + H+ + 1-phosphatidyl-1D-myo-inositol 4,5-bisphosphate (1-16:1, 2-18:1) | nucleus | 2.7.1.68 | MSS4 | -
PI 4,5-P2 phospholipase C (1-16:1, 2-18:1), nucleus | H2O + 1-phosphatidyl-1D-myo-inositol 4,5-bisphosphate (1-16:1, 2-18:1) → 1D-myo-inositol 1,4,5-trisphosphate + H+ + diglyceride (1-16:1, 2-18:1) | nucleus | 3.1.4.11 | PLC1 | -
phosphatidylinositol 4-kinase (1-18:0, 2-18:1), nucleus | ATP + 1-phosphatidyl-1D-myo-inositol (1-18:0, 2-18:1) → ADP + H+ + 1-phosphatidyl-1D-myo-inositol 4-phosphate (1-18:0, 2-18:1) | nucleus | 2.7.1.67 | PIK1 | -
PI 4-P 5-kinase (1-18:0, 2-18:1), nucleus | ATP + 1-phosphatidyl-1D-myo-inositol 4-phosphate (1-18:0, 2-18:1) → ADP + H+ + 1-phosphatidyl-1D-myo-inositol 4,5-bisphosphate (1-18:0, 2-18:1) | nucleus | 2.7.1.68 | MSS4 | -
PI 4,5-P2 phospholipase C (1-18:0, 2-18:1), nucleus | H2O + 1-phosphatidyl-1D-myo-inositol 4,5-bisphosphate (1-18:0, 2-18:1) → 1D-myo-inositol 1,4,5-trisphosphate + H+ + diglyceride (1-18:0, 2-18:1) | nucleus | 3.1.4.11 | PLC1 | -
phosphatidylinositol 4-kinase (1-18:1, 2-18:1), nucleus | ATP + 1-phosphatidyl-1D-myo-inositol (1-18:1, 2-18:1) → ADP + H+ + 1-phosphatidyl-1D-myo-inositol 4-phosphate (1-18:1, 2-18:1) | nucleus | 2.7.1.67 | PIK1 | -
PI 4-P 5-kinase (1-18:1, 2-18:1), nucleus | ATP + 1-phosphatidyl-1D-myo-inositol 4-phosphate (1-18:1, 2-18:1) → ADP + H+ + 1-phosphatidyl-1D-myo-inositol 4,5-bisphosphate (1-18:1, 2-18:1) | nucleus | 2.7.1.68 | MSS4 | -
PI 4,5-P2 phospholipase C (1-18:1, 2-18:1), nucleus | H2O + 1-phosphatidyl-1D-myo-inositol 4,5-bisphosphate (1-18:1, 2-18:1) → 1D-myo-inositol 1,4,5-trisphosphate + H+ + diglyceride (1-18:1, 2-18:1) | nucleus | 3.1.4.11 | PLC1 | -
phosphatidylinositol 3-kinase (1-16:0, 2-16:1), vacuolar membrane | 1-phosphatidyl-1D-myo-inositol (1-16:0, 2-16:1) + ATP → H+ + ADP + 1-phosphatidyl-1D-myo-inositol 3-phosphate (1-16:0, 2-16:1) | vacuolar membrane | 2.7.1.137, 2.7.11.1 | VPS15 and VPS34 | -
PI 3-P 5-kinase (1-16:0, 2-16:1), vacuolar membrane | ATP + 1-phosphatidyl-1D-myo-inositol 3-phosphate (1-16:0, 2-16:1) → H+ + ADP + 1-phosphatidyl-1D-myo-inositol 3,5-bisphosphate (1-16:0, 2-16:1) | vacuolar membrane | 2.7.1.150 | FAB1 | -
phosphatidylinositol 3-kinase (1-16:1, 2-16:1), vacuolar membrane | ATP + 1-phosphatidyl-1D-myo-inositol (1-16:1, 2-16:1) → H+ + ADP + 1-phosphatidyl-1D-myo-inositol 3-phosphate (1-16:1, 2-16:1) | vacuolar membrane | 2.7.1.137, 2.7.11.1 | VPS15 and VPS34 | -
PI 3-P 5-kinase (1-16:1, 2-16:1), vacuolar membrane | ATP + 1-phosphatidyl-1D-myo-inositol 3-phosphate (1-16:1, 2-16:1) → H+ + ADP + 1-phosphatidyl-1D-myo-inositol 3,5-bisphosphate (1-16:1, 2-16:1) | vacuolar membrane | 2.7.1.150 | FAB1 | -
phosphatidylinositol 3-kinase (1-18:0, 2-16:1), vacuolar membrane | ATP + 1-phosphatidyl-1D-myo-inositol (1-18:0, 2-16:1) → H+ + ADP + 1-phosphatidyl-1D-myo-inositol 3-phosphate (1-18:0, 2-16:1) | vacuolar membrane | 2.7.1.137, 2.7.11.1 | VPS15 and VPS34 | -
PI 3-P 5-kinase (1-18:0, 2-16:1), vacuolar membrane | ATP + 1-phosphatidyl-1D-myo-inositol 3-phosphate (1-18:0, 2-16:1) → H+ + ADP + 1-phosphatidyl-1D-myo-inositol 3,5-bisphosphate (1-18:0, 2-16:1) | vacuolar membrane | 2.7.1.150 | FAB1 | -
phosphatidylinositol 3-kinase (1-18:1, 2-16:1), vacuolar membrane | ATP + 1-phosphatidyl-1D-myo-inositol (1-18:1, 2-16:1) → H+ + ADP + 1-phosphatidyl-1D-myo-inositol 3-phosphate (1-18:1, 2-16:1) | vacuolar membrane | 2.7.1.137, 2.7.11.1 | VPS15 and VPS34 | -
PI 3-P 5-kinase (1-18:1, 2-16:1), vacuolar membrane | ATP + 1-phosphatidyl-1D-myo-inositol 3-phosphate (1-18:1, 2-16:1) → H+ + ADP + 1-phosphatidyl-1D-myo-inositol 3,5-bisphosphate (1-18:1, 2-16:1) | vacuolar membrane | 2.7.1.150 | FAB1 | -
phosphatidylinositol 3-kinase (1-16:0, 2-18:1), vacuolar membrane | ATP + 1-phosphatidyl-1D-myo-inositol (1-16:0, 2-18:1) → H+ + ADP + 1-phosphatidyl-1D-myo-inositol 3-phosphate (1-16:0, 2-18:1) | vacuolar membrane | 2.7.1.137, 2.7.11.1 | VPS15 and VPS34 | -
PI 3-P 5-kinase (1-16:0, 2-18:1), vacuolar membrane | ATP + 1-phosphatidyl-1D-myo-inositol 3-phosphate (1-16:0, 2-18:1) → H+ + ADP + 1-phosphatidyl-1D-myo-inositol 3,5-bisphosphate (1-16:0, 2-18:1) | vacuolar membrane | 2.7.1.150 | FAB1 | -
phosphatidylinositol 3-kinase (1-16:1, 2-18:1), vacuolar membrane | ATP + 1-phosphatidyl-1D-myo-inositol (1-16:1, 2-18:1) → H+ + ADP + 1-phosphatidyl-1D-myo-inositol 3-phosphate (1-16:1, 2-18:1) | vacuolar membrane | 2.7.1.137, 2.7.11.1 | VPS15 and VPS34 | -
PI 3-P 5-kinase (1-16:1, 2-18:1), vacuolar membrane | ATP + 1-phosphatidyl-1D-myo-inositol 3-phosphate (1-16:1, 2-18:1) → H+ + ADP + 1-phosphatidyl-1D-myo-inositol 3,5-bisphosphate (1-16:1, 2-18:1) | vacuolar membrane | 2.7.1.150 | FAB1 | -
phosphatidylinositol 3-kinase (1-18:0, 2-18:1), vacuolar membrane | ATP + 1-phosphatidyl-1D-myo-inositol (1-18:0, 2-18:1) → H+ + ADP + 1-phosphatidyl-1D-myo-inositol 3-phosphate (1-18:0, 2-18:1) | vacuolar membrane | 2.7.1.137, 2.7.11.1 | VPS15 and VPS34 | -
PI 3-P 5-kinase (1-18:0, 2-18:1), vacuolar membrane | ATP + 1-phosphatidyl-1D-myo-inositol 3-phosphate (1-18:0, 2-18:1) → H+ + ADP + 1-phosphatidyl-1D-myo-inositol 3,5-bisphosphate (1-18:0, 2-18:1) | vacuolar membrane | 2.7.1.150 | FAB1 | -
phosphatidylinositol 3-kinase (1-18:1, 2-18:1), vacuolar membrane | ATP + 1-phosphatidyl-1D-myo-inositol (1-18:1, 2-18:1) → H+ + ADP + 1-phosphatidyl-1D-myo-inositol 3-phosphate (1-18:1, 2-18:1) | vacuolar membrane | 2.7.1.137, 2.7.11.1 | VPS15 and VPS34 | -
PI 3-P 5-kinase (1-18:1, 2-18:1), vacuolar membrane | ATP + 1-phosphatidyl-1D-myo-inositol 3-phosphate (1-18:1, 2-18:1) → H+ + ADP + 1-phosphatidyl-1D-myo-inositol 3,5-bisphosphate (1-18:1, 2-18:1) | vacuolar membrane | 2.7.1.150 | FAB1 | -
PI 4,5-P2 phospholipase C (1-16:0, 2-16:1), cytoplasm | H2O + 1-phosphatidyl-1D-myo-inositol 4,5-bisphosphate (1-16:0, 2-16:1) → H+ + diglyceride (1-16:0, 2-16:1) + 1D-myo-inositol 1,4,5-trisphosphate | cytoplasm | 3.1.4.11 | PLC1 | -
PI 4,5-P2 phospholipase C (1-16:1, 2-16:1), cytoplasm | H2O + 1-phosphatidyl-1D-myo-inositol 4,5-bisphosphate (1-16:1, 2-16:1) → H+ + 1D-myo-inositol 1,4,5-trisphosphate + diglyceride (1-16:1, 2-16:1) | cytoplasm | 3.1.4.11 | PLC1 | -
PI 4,5-P2 phospholipase C (1-18:0, 2-16:1), cytoplasm | H2O + 1-phosphatidyl-1D-myo-inositol 4,5-bisphosphate (1-18:0, 2-16:1) → H+ + 1D-myo-inositol 1,4,5-trisphosphate + diglyceride (1-18:0, 2-16:1) | cytoplasm | 3.1.4.11 | PLC1 | -
PI 4,5-P2 phospholipase C (1-18:1, 2-16:1), cytoplasm | H2O + 1-phosphatidyl-1D-myo-inositol 4,5-bisphosphate (1-18:1, 2-16:1) → H+ + 1D-myo-inositol 1,4,5-trisphosphate + diglyceride (1-18:1, 2-16:1) | cytoplasm | 3.1.4.11 | PLC1 | -
PI 4,5-P2 phospholipase C (1-16:0, 2-18:1), cytoplasm | H2O + 1-phosphatidyl-1D-myo-inositol 4,5-bisphosphate (1-16:0, 2-18:1) → H+ + 1D-myo-inositol 1,4,5-trisphosphate + diglyceride (1-16:0, 2-18:1) | cytoplasm | 3.1.4.11 | PLC1 | -
PI 4,5-P2 phospholipase C (1-16:1, 2-18:1), cytoplasm | H2O + 1-phosphatidyl-1D-myo-inositol 4,5-bisphosphate (1-16:1, 2-18:1) → H+ + 1D-myo-inositol 1,4,5-trisphosphate + diglyceride (1-16:1, 2-18:1) | cytoplasm | 3.1.4.11 | PLC1 | -
PI 4,5-P2 phospholipase C (1-18:0, 2-18:1), cytoplasm | H2O + 1-phosphatidyl-1D-myo-inositol 4,5-bisphosphate (1-18:0, 2-18:1) → H+ + 1D-myo-inositol 1,4,5-trisphosphate + diglyceride (1-18:0, 2-18:1) | cytoplasm | 3.1.4.11 | PLC1 | -
PI 4,5-P2 phospholipase C (1-18:1, 2-18:1), cytoplasm | H2O + 1-phosphatidyl-1D-myo-inositol 4,5-bisphosphate (1-18:1, 2-18:1) → H+ + 1D-myo-inositol 1,4,5-trisphosphate + diglyceride (1-18:1, 2-18:1) | cytoplasm | 3.1.4.11 | PLC1 | -
PI 3-P phosphatase (1-16:0, 2-16:1), ER membrane | H2O + 1-phosphatidyl-1D-myo-inositol 3-phosphate (1-16:0, 2-16:1) → phosphate + 1-phosphatidyl-1D-myo-inositol (1-16:0, 2-16:1) | endoplasmic reticulum membrane | 3.1.3.- | SAC1 | -
PI 3-P phosphatase (1-16:1, 2-16:1), ER membrane | H2O + 1-phosphatidyl-1D-myo-inositol 3-phosphate (1-16:1, 2-16:1) → phosphate + 1-phosphatidyl-1D-myo-inositol (1-16:1, 2-16:1) | endoplasmic reticulum membrane | 3.1.3.- | SAC1 | -
PI 3-P phosphatase (1-18:0, 2-16:1), ER membrane | H2O + 1-phosphatidyl-1D-myo-inositol 3-phosphate (1-18:0, 2-16:1) → phosphate + 1-phosphatidyl-1D-myo-inositol (1-18:0, 2-16:1) | endoplasmic reticulum membrane | 3.1.3.- | SAC1 | -
PI 3-P phosphatase (1-18:1, 2-16:1), ER membrane | H2O + 1-phosphatidyl-1D-myo-inositol 3-phosphate (1-18:1, 2-16:1) → phosphate + 1-phosphatidyl-1D-myo-inositol (1-18:1, 2-16:1) | endoplasmic reticulum membrane | 3.1.3.- | SAC1 | -
PI 3-P phosphatase (1-16:0, 2-18:1), ER membrane | H2O + 1-phosphatidyl-1D-myo-inositol 3-phosphate (1-16:0, 2-18:1) → phosphate + 1-phosphatidyl-1D-myo-inositol (1-16:0, 2-18:1) | endoplasmic reticulum membrane | 3.1.3.- | SAC1 | -
PI 3-P phosphatase (1-16:1, 2-18:1), ER membrane | H2O + 1-phosphatidyl-1D-myo-inositol 3-phosphate (1-16:1, 2-18:1) → phosphate + 1-phosphatidyl-1D-myo-inositol (1-16:1, 2-18:1) | endoplasmic reticulum membrane | 3.1.3.- | SAC1 | -
PI 3-P phosphatase (1-18:0, 2-18:1), ER membrane | H2O + 1-phosphatidyl-1D-myo-inositol 3-phosphate (1-18:0, 2-18:1) → phosphate + 1-phosphatidyl-1D-myo-inositol (1-18:0, 2-18:1) | endoplasmic reticulum membrane | 3.1.3.- | SAC1 | -
PI 3-P phosphatase (1-18:1, 2-18:1), ER membrane | H2O + 1-phosphatidyl-1D-myo-inositol 3-phosphate (1-18:1, 2-18:1) → phosphate + 1-phosphatidyl-1D-myo-inositol (1-18:1, 2-18:1) | endoplasmic reticulum membrane | 3.1.3.- | SAC1 | -
PI 3-P phosphatase (1-16:0, 2-16:1), Golgi membrane | H2O + 1-phosphatidyl-1D-myo-inositol 3-phosphate (1-16:0, 2-16:1) → phosphate + 1-phosphatidyl-1D-myo-inositol (1-16:0, 2-16:1) | Golgi membrane | 3.1.3.- | SAC1 | -
phosphatidylinositol 4-kinase (1-16:0, 2-16:1), Golgi membrane | 1-phosphatidyl-1D-myo-inositol (1-16:0, 2-16:1) + ATP → H+ + ADP + 1-phosphatidyl-1D-myo-inositol 4-phosphate (1-16:0, 2-16:1) | Golgi membrane | 2.7.1.67 | FRQ1 and PIK1 | -
PI 4-P phosphatase (1-16:0, 2-16:1), Golgi membrane | H2O + 1-phosphatidyl-1D-myo-inositol 4-phosphate (1-16:0, 2-16:1) → phosphate + 1-phosphatidyl-1D-myo-inositol (1-16:0, 2-16:1) | Golgi membrane | 3.1.3.- | SAC1 | -
PI 3-P phosphatase (1-16:1, 2-16:1), Golgi membrane | H2O + 1-phosphatidyl-1D-myo-inositol 3-phosphate (1-16:1, 2-16:1) → phosphate + 1-phosphatidyl-1D-myo-inositol (1-16:1, 2-16:1) | Golgi membrane | 3.1.3.- | SAC1 | -
phosphatidylinositol 4-kinase (1-16:1, 2-16:1), Golgi membrane | ATP + 1-phosphatidyl-1D-myo-inositol (1-16:1, 2-16:1) → H+ + ADP + 1-phosphatidyl-1D-myo-inositol 4-phosphate (1-16:1, 2-16:1) | Golgi membrane | 2.7.1.67 | FRQ1 and PIK1 | -
PI 4-P phosphatase (1-16:1, 2-16:1), Golgi membrane | H2O + 1-phosphatidyl-1D-myo-inositol 4-phosphate (1-16:1, 2-16:1) → phosphate + 1-phosphatidyl-1D-myo-inositol (1-16:1, 2-16:1) | Golgi membrane | 3.1.3.- | SAC1 | -
PI 3-P phosphatase (1-18:0, 2-16:1), Golgi membrane | H2O + 1-phosphatidyl-1D-myo-inositol 3-phosphate (1-18:0, 2-16:1) → phosphate + 1-phosphatidyl-1D-myo-inositol (1-18:0, 2-16:1) | Golgi membrane | 3.1.3.- | SAC1 | -
phosphatidylinositol 4-kinase (1-18:0, 2-16:1), Golgi membrane | ATP + 1-phosphatidyl-1D-myo-inositol (1-18:0, 2-16:1) → H+ + ADP + 1-phosphatidyl-1D-myo-inositol 4-phosphate (1-18:0, 2-16:1) | Golgi membrane | 2.7.1.67 | FRQ1 and PIK1 | -
PI 4-P phosphatase (1-18:0, 2-16:1), Golgi membrane | H2O + 1-phosphatidyl-1D-myo-inositol 4-phosphate (1-18:0, 2-16:1) → phosphate + 1-phosphatidyl-1D-myo-inositol (1-18:0, 2-16:1) | Golgi membrane | 3.1.3.- | SAC1 | -
PI 3-P phosphatase (1-18:1, 2-16:1), Golgi membrane | H2O + 1-phosphatidyl-1D-myo-inositol 3-phosphate (1-18:1, 2-16:1) → phosphate + 1-phosphatidyl-1D-myo-inositol (1-18:1, 2-16:1) | Golgi membrane | 3.1.3.- | SAC1 | -
phosphatidylinositol 4-kinase (1-18:1, 2-16:1), Golgi membrane | ATP + 1-phosphatidyl-1D-myo-inositol (1-18:1, 2-16:1) → H+ + ADP + 1-phosphatidyl-1D-myo-inositol 4-phosphate (1-18:1, 2-16:1) | Golgi membrane | 2.7.1.67 | FRQ1 and PIK1 | -
PI 4-P phosphatase (1-18:1, 2-16:1), Golgi membrane | H2O + 1-phosphatidyl-1D-myo-inositol 4-phosphate (1-18:1, 2-16:1) → phosphate + 1-phosphatidyl-1D-myo-inositol (1-18:1, 2-16:1) | Golgi membrane | 3.1.3.- | SAC1 | -
PI 3-P phosphatase (1-16:0, 2-18:1), Golgi membrane | H2O + 1-phosphatidyl-1D-myo-inositol 3-phosphate (1-16:0, 2-18:1) → phosphate + 1-phosphatidyl-1D-myo-inositol (1-16:0, 2-18:1) | Golgi membrane | 3.1.3.- | SAC1 | -
phosphatidylinositol 4-kinase (1-16:0, 2-18:1), Golgi membrane | ATP + 1-phosphatidyl-1D-myo-inositol (1-16:0, 2-18:1) → H+ + ADP + 1-phosphatidyl-1D-myo-inositol 4-phosphate (1-16:0, 2-18:1) | Golgi membrane | 2.7.1.67 | FRQ1 and PIK1 | -
PI 4-P phosphatase (1-16:0, 2-18:1), Golgi membrane | H2O + 1-phosphatidyl-1D-myo-inositol 4-phosphate (1-16:0, 2-18:1) → phosphate + 1-phosphatidyl-1D-myo-inositol (1-16:0, 2-18:1) | Golgi membrane | 3.1.3.- | SAC1 | -
PI 3-P phosphatase (1-16:1, 2-18:1), Golgi membrane | H2O + 1-phosphatidyl-1D-myo-inositol 3-phosphate (1-16:1, 2-18:1) → phosphate + 1-phosphatidyl-1D-myo-inositol (1-16:1, 2-18:1) | Golgi membrane | 3.1.3.- | SAC1 | -
phosphatidylinositol 4-kinase (1-16:1, 2-18:1), Golgi membrane | ATP + 1-phosphatidyl-1D-myo-inositol (1-16:1, 2-18:1) → H+ + ADP + 1-phosphatidyl-1D-myo-inositol 4-phosphate (1-16:1, 2-18:1) | Golgi membrane | 2.7.1.67 | FRQ1 and PIK1 | -
PI 4-P phosphatase (1-16:1, 2-18:1), Golgi membrane | H2O + 1-phosphatidyl-1D-myo-inositol 4-phosphate (1-16:1, 2-18:1) → phosphate + 1-phosphatidyl-1D-myo-inositol (1-16:1, 2-18:1) | Golgi membrane | 3.1.3.- | SAC1 | -
PI 3-P phosphatase (1-18:0, 2-18:1), Golgi membrane | H2O + 1-phosphatidyl-1D-myo-inositol 3-phosphate (1-18:0, 2-18:1) → phosphate + 1-phosphatidyl-1D-myo-inositol (1-18:0, 2-18:1) | Golgi membrane | 3.1.3.- | SAC1 | -
phosphatidylinositol 4-kinase (1-18:0, 2-18:1), Golgi membrane | ATP + 1-phosphatidyl-1D-myo-inositol (1-18:0, 2-18:1) → H+ + ADP + 1-phosphatidyl-1D-myo-inositol 4-phosphate (1-18:0, 2-18:1) | Golgi membrane | 2.7.1.67 | FRQ1 and PIK1 | -
PI 4-P phosphatase (1-18:0, 2-18:1), Golgi membrane | H2O + 1-phosphatidyl-1D-myo-inositol 4-phosphate (1-18:0, 2-18:1) → phosphate + 1-phosphatidyl-1D-myo-inositol (1-18:0, 2-18:1) | Golgi membrane | 3.1.3.- | SAC1 | -